Glycolysis / Gluconeogenesis - Mycolicibacterium wolinskyi str. Jessa 2025
KEGG pathway mwj00010
Organism: Mycolicibacterium wolinskyi str. Jessa 2025
Projected from a reference pathway through KEGG orthologs, so not all of it need apply to this organism.
Only part of this genome's gene assignments is listed here.
Class: Metabolism > Carbohydrate metabolism

Reactions
* alpha-D-Glucose => alpha-D-Glucose 6-phosphate. Polyphosphate + alpha-D-Glucose <=> Polyphosphate + alpha-D-Glucose 6-phosphate (R02189, EC 2.7.1.63). Catalysed by polyphosphate glucokinase: ppgK (ACOI2T_21305).
* Glycerone phosphate <=> D-Glyceraldehyde 3-phosphate. D-Glyceraldehyde 3-phosphate <=> Glycerone phosphate (R01015, EC 5.3.1.1). Catalysed by triosephosphate isomerase (TIM): tpiA (ACOI2T_19605).
* D-Glyceraldehyde 3-phosphate <=> 3-Phospho-D-glyceroyl phosphate. D-Glyceraldehyde 3-phosphate + Orthophosphate + NAD+ <=> 3-Phospho-D-glyceroyl phosphate + NADH + H+ (R01061, EC 1.2.1.12). Catalysed by glyceraldehyde 3-phosphate dehydrogenase (phosphorylating): gap (ACOI2T_19615).
* Phosphoenolpyruvate => Pyruvate. ATP + Pyruvate <=> ADP + Phosphoenolpyruvate (R00200, EC 2.7.1.40). Catalysed by pyruvate kinase: pyk (ACOI2T_18475).
* D-Fructose 1,6-bisphosphate => D-Fructose 6-phosphate. D-Fructose 1,6-bisphosphate + H2O <=> D-Fructose 6-phosphate + Orthophosphate (R00762, EC 3.1.3.11). Catalysed by fructose-1,6-bisphosphatase II: glpX (ACOI2T_08600).
* Pyruvate <=> Acetyl-CoA. 2 Reduced ferredoxin + Acetyl-CoA + CO2 + 2 H+ <=> 2 Oxidized ferredoxin + Pyruvate + CoA (R01196, EC 1.2.7.11). Catalysed by 2-oxoglutarate/2-oxoacid ferredoxin oxidoreductase subunit beta: ACOI2T_12215.
* Enzyme N6-(dihydrolipoyl)lysine <=> Enzyme N6-(lipoyl)lysine. Enzyme N6-(dihydrolipoyl)lysine + NAD+ <=> Enzyme N6-(lipoyl)lysine + NADH + H+ (R07618, EC 1.8.1.4). Catalysed by dihydrolipoyl dehydrogenase: lpdA (ACOI2T_31410).
* beta-D-Glucose => beta-D-Glucose 6-phosphate. Polyphosphate + beta-D-Glucose <=> Polyphosphate + beta-D-Glucose 6-phosphate (R02187, EC 2.7.1.63). Catalysed by polyphosphate glucokinase: ppgK.
* Acetaldehyde <=> Acetate. Acetaldehyde + NADP+ + H2O <=> Acetate + NADPH + H+ (R00711, EC 1.2.1.-). Catalysed by aldehyde dehydrogenase: adh (ACOI2T_28780), adh (ACOI2T_31450).
* D-Glucose 1-phosphate <=> alpha-D-Glucose 6-phosphate (R00959, EC 5.4.2.2). Catalysed by phosphoglucomutase: pgm (ACOI2T_25225).
